inosine-5'-phosphate biosynthesis I

Organism: Ruegeria pomeroyi DSS-3
Source: RPOM246200Cyc 24.0 (computationally predicted pathway/genome database)

Steps:
1. 5-amino-1-(5-phospho-β-D-ribosyl)imidazole + ATP + hydrogen carbonate => 2 H+ + N5-carboxyaminoimidazole ribonucleotide + ADP + phosphate (EC 6.3.4.18; RXN0-742)
   enzyme: 5-(carboxyamino)imidazole ribonucleotide synthase, encoded by SPO_RS04495
2. N5-carboxyaminoimidazole ribonucleotide => 5-amino-1-(5-phospho-D-ribosyl)imidazole-4-carboxylate (EC 5.4.99.18; RXN0-743)
   enzyme: 5-(carboxyamino)imidazole ribonucleotide mutase, encoded by SPO_RS04500
3. ATP + 5-amino-1-(5-phospho-D-ribosyl)imidazole-4-carboxylate + L-aspartate => H+ + ADP + phosphate + 5'-phosphoribosyl-4-(N-succinocarboxamide)-5-aminoimidazole (EC 6.3.2.6; SAICARSYN-RXN)
   enzyme: phosphoribosylaminoimidazolesuccinocarboxamide synthase, encoded by SPO_RS09590
4. 5'-phosphoribosyl-4-(N-succinocarboxamide)-5-aminoimidazole => fumarate + 5-amino-1-(5-phospho-D-ribosyl)imidazole-4-carboxamide (EC 4.3.2.2; AICARSYN-RXN)
   enzyme: adenylosuccinate lyase, encoded by SPO_RS11685
5. an N10-formyltetrahydrofolate + 5-amino-1-(5-phospho-D-ribosyl)imidazole-4-carboxamide => a tetrahydrofolate + 5-formamido-1-(5-phospho-D-ribosyl)-imidazole-4-carboxamide (EC 2.1.2.3; AICARTRANSFORM-RXN)
   enzyme: bifunctional phosphoribosylaminoimidazolecarboxamide formyltransferase/inosine monophosphate cyclohydrolase, encoded by SPO_RS17090
6. 5-formamido-1-(5-phospho-D-ribosyl)-imidazole-4-carboxamide => IMP + H2O (EC 3.5.4.10; IMPCYCLOHYDROLASE-RXN)
   enzyme: bifunctional phosphoribosylaminoimidazolecarboxamide formyltransferase/inosine monophosphate cyclohydrolase, encoded by SPO_RS17090

Genes (5): SPO_RS04495, SPO_RS04500, SPO_RS09590, SPO_RS11685, SPO_RS17090

Identifier: PWY-6123
Synonyms: IMP biosynthesis I
Pathway class: Inosine-5'-phosphate Biosynthesis
Linked pathways: L-aspartate -> L-aspartate biosynthesis; 5-amino-1-(5-phospho-β-D-ribosyl)imidazole -> 5-Aminoimidazole Ribonucleotide Biosynthesis
Evidence: computational
